Organism: Nibricoccus aquaticus. Proteins placed by automatic annotation (unreviewed entries).

Sub-pathway: (R)-pantoate from 3-methyl-2-oxobutanoate
Step 1 of 2: 3-methyl-2-oxobutanoate hydroxymethyltransferase (EC 2.1.2.11). Genes: panB (CMV30_06310, A0A290Q5P3)
  (6R)-5,10-methylene-5,6,7,8-tetrahydrofolate + 3-methyl-2-oxobutanoate + H2O = 2-dehydropantoate + (6S)-5,6,7,8-tetrahydrofolate [RHEA:11824]
Step 2 of 2: 2-dehydropantoate 2-reductase (EC 1.1.1.169). Genes: CMV30_00450 (A0A290Q8L2), CMV30_10830 (A0A290QB39)
  (R)-pantoate + NADP(+) = 2-dehydropantoate + NADPH + H(+) [RHEA:16233]

Sub-pathway: beta-alanine from L-aspartate
Step 1 of 1: aspartate 1-decarboxylase (EC 4.1.1.11). Genes: panD (CMV30_16675, A0A290QJD8)
  L-aspartate + H(+) = beta-alanine + CO2 [RHEA:19497]

Sub-pathway: (R)-pantothenate from (R)-pantoate and beta-alanine
Step 1 of 1: pantoate--beta-alanine ligase (AMP-forming) (EC 6.3.2.1). Genes: panC (CMV30_10820, A0A290QGF4)
  (R)-pantoate + beta-alanine + ATP = (R)-pantothenate + AMP + diphosphate + H(+) [RHEA:10912]

Pathway: (R)-pantothenate biosynthesis (cofactor biosynthesis) in Nibricoccus aquaticus.
